Aromatic amino acid biosynthesis in Kordiimonas pumila N18

Genome GCF_015240255.1 (Alphaproteobacteria); 17 of 23 orthologous groups present.

- AroG2, 3-deoxy-D-arabino-heptulosonate 7-phosphate (DAHP) synthase (COG3200; EC 2.5.1.54): ICL80_RS10055 (WP_194211876.1, 457 aa)
  D-erythrose 4-phosphate + phosphoenolpyruvate + H2O = 7-phospho-2-dehydro-3-deoxy-D-arabino-heptonate + phosphate
- AroB, 3-dehydroquinate synthetase (COG0337; EC 4.2.3.4): ICL80_RS04820 (WP_194214978.1, 382 aa)
  7-phospho-2-dehydro-3-deoxy-D-arabino-heptonate = 3-dehydroquinate + phosphate
- AroQ, 3-dehydroquinate dehydratase (COG0757; EC 4.2.1.10): ICL80_RS11305 (WP_194212317.1, 152 aa)
  3-dehydroquinate = 3-dehydroshikimate + H2O
- AroE, Shikimate 5-dehydrogenase (COG0169; EC 1.1.1.25): ICL80_RS02265 (WP_194214510.1, 278 aa)
  shikimate + NADP(+) = 3-dehydroshikimate + NADPH + H(+)
- AroK, Shikimate kinase (COG0703; EC 2.7.1.71): ICL80_RS04825 (WP_194214979.1, 199 aa)
  shikimate + ATP = 3-phosphoshikimate + ADP + H(+)
- AroA, 5-enolpyruvylshikimate-3-phosphate synthase (COG0128; EC 2.5.1.19): ICL80_RS00245 (WP_194214148.1, 441 aa)
  3-phosphoshikimate + phosphoenolpyruvate = 5-O-(1-carboxyvinyl)-3-phosphoshikimate + phosphate
- AroC, Chorismate synthase (COG0082; EC 4.2.3.5): ICL80_RS11755 (WP_194212495.1, 357 aa)
  5-O-(1-carboxyvinyl)-3-phosphoshikimate = chorismate + phosphate
- PheA, Chorismate mutase (COG1605; EC 5.4.99.5): ICL80_RS10890 (WP_228073431.1, 102 aa), ICL80_RS13755 (WP_194213208.1, 101 aa)
  chorismate = prephenate
- PheA2, Prephenate dehydratase (COG0077; EC 4.2.1.51): ICL80_RS18005 (WP_194214094.1, 284 aa)
  prephenate + H(+) = 3-phenylpyruvate + CO2 + H2O
- TyrA, Prephenate dehydrogenase (COG0287; EC 1.3.1.12): ICL80_RS04055 (WP_194214837.1, 305 aa)
  prephenate + NAD(+) = 3-(4-hydroxyphenyl)pyruvate + CO2 + NADH
- TrpE, Anthranilate/para-aminobenzoate synthases component I (COG0147): ICL80_RS10585 (WP_194212068.1, 496 aa), ICL80_RS16950 (WP_194213907.1, 617 aa)
- PabA, Anthranilate/para-aminobenzoate synthase component II (glutamine amidotransferase) (COG0512): ICL80_RS10575 (WP_194212063.1, 197 aa)
- TrpD, Anthranilate phosphoribosyltransferase glycosyltransferase domain (COG0547; EC 2.4.2.18): ICL80_RS10570 (WP_194212061.1, 342 aa)
  N-(5-phospho-beta-D-ribosyl)anthranilate + diphosphate = 5-phospho-alpha-D-ribose 1-diphosphate + anthranilate
- TrpF, Phosphoribosylanthranilate isomerase (COG0135; EC 5.3.1.24): ICL80_RS03675 (WP_194214772.1, 235 aa)
  N-(5-phospho-beta-D-ribosyl)anthranilate = 1-(2-carboxyphenylamino)-1-deoxy-D-ribulose 5-phosphate
- TrpC, Indole-3-glycerol phosphate synthase (COG0134; EC 4.1.1.48): ICL80_RS10565 (WP_194212060.1, 264 aa)
  1-(2-carboxyphenylamino)-1-deoxy-D-ribulose 5-phosphate + H(+) = (1S,2R)-1-C-(indol-3-yl)glycerol 3-phosphate + CO2 + H2O
- TrpA, Tryptophan synthase alpha chain (COG0159; EC 4.2.1.20): ICL80_RS03665 (WP_194214770.1, 274 aa)
  (1S,2R)-1-C-(indol-3-yl)glycerol 3-phosphate + L-serine = D-glyceraldehyde 3-phosphate + L-tryptophan + H2O
- TrpB, Tryptophan synthase beta chain (COG0133; EC 4.2.1.20): ICL80_RS03670 (WP_194214771.1, 402 aa)
  (1S,2R)-1-C-(indol-3-yl)glycerol 3-phosphate + L-serine = D-glyceraldehyde 3-phosphate + L-tryptophan + H2O
Not found in this genome: AroGA (COG2876), AroG1 (COG0722), AroD (COG0710), AroK2 (COG1685), AroH (COG4401), TrpB2 (COG1350)
